Organism: Pseudohalocynthiibacter aestuariivivens RR4-35, genome GCF_011040495.1 (Alphaproteobacteria); 6 of 9 orthologous groups of one pathway present.

- UbiA, 4-hydroxybenzoate polyprenyltransferase (COG0382; EC 2.5.1.39): G5B38_RS09840 (WP_165194484.1, 327 aa)
- UbiD, 3-polyprenyl-4-hydroxybenzoate decarboxylase catalytic subunit (COG0043; EC 4.1.1.98): G5B38_RS19475 (WP_165198280.1, 441 aa), G5B38_RS20645 (WP_165198515.1, 503 aa), G5B38_RS21420 (WP_165198637.1, 447 aa)
- UbiX, 3-polyprenyl-4-hydroxybenzoate decarboxylase partner subunit (COG0163; EC 2.5.1.129): G5B38_RS19480 (WP_165198282.1, 193 aa), G5B38_RS20640 (WP_165198514.1, 187 aa), G5B38_RS21455 (WP_165198644.1, 195 aa)
- UbiH, 2-polyprenyl-6-methoxyphenol hydroxylase (COG0654; EC 1.14.13.240): G5B38_RS03440 (WP_165192441.1, 386 aa), G5B38_RS04585 (WP_165192748.1, 389 aa), G5B38_RS05380 (WP_165193045.1, 397 aa), G5B38_RS08950 (WP_165194203.1, 418 aa), G5B38_RS09605 (WP_165194409.1, 398 aa), G5B38_RS12505 (WP_165195388.1, 382 aa), G5B38_RS21945 (WP_165198729.1, 539 aa)
- AarF, Probable protein kinase of UbiI (COG0661): G5B38_RS09715 (WP_165194448.1, 510 aa)
- UbiG, 2-polyprenyl-6-hydroxyphenol methylase (COG2227; EC 2.1.1.222): G5B38_RS01515 (WP_165192102.1, 236 aa), G5B38_RS04895 (WP_165192863.1, 220 aa), G5B38_RS11680 (WP_165195097.1, 247 aa), G5B38_RS16310 (WP_165196742.1, 206 aa)
Not found in this genome: UbiC (COG3161), COQ7 (COG2941), COQ4 (COG5031)

Pathway or system: Ubiquinone biosynthesis.
